Phospholipid biosynthesis in Vibrio anguillarum M3

Genome GCF_000462975.1 (Gammaproteobacteria); 8 of 8 orthologous groups present.

- PlsB, Glycerol-3-phosphate O-acyltransferase (COG2937; EC 2.3.1.15): N175_RS00490 (WP_013855485.1, 807 aa)
  sn-glycerol 3-phosphate + an acyl-CoA = a 1-acyl-sn-glycero-3-phosphate + CoA
- PlsC, 1-acyl-sn-glycerol-3-phosphate acyltransferase (COG0204; EC 2.3.1.51): N175_RS03315 (WP_013855983.1, 248 aa), N175_RS05845 (WP_013856437.1, 623 aa), N175_RS06095 (WP_041769218.1, 257 aa), N175_RS15190 (WP_026028217.1, 368 aa)
  a 1-acyl-sn-glycero-3-phosphate + an acyl-CoA = a 1,2-diacyl-sn-glycero-3-phosphate + CoA
- CdsA, CDP-diglyceride synthetase (COG0575; EC 2.7.7.41): N175_RS04550 (WP_013856208.1, 280 aa)
  a 1,2-diacyl-sn-glycero-3-phosphate + CTP + H(+) = a CDP-1,2-diacyl-sn-glycerol + diphosphate
- Cls, Phosphatidylserine/phosphatidylglycerophosphate/cardiolipin synthase (COG1502; EC 2.7.8.8): N175_RS08935 (WP_029189997.1, 484 aa), N175_RS13980 (WP_013857962.1, 446 aa)
  a CDP-1,2-diacyl-sn-glycerol + L-serine = a 1,2-diacyl-sn-glycero-3-phospho-L-serine + CMP + H(+)
- Psd, Phosphatidylserine decarboxylase (COG0688; EC 4.1.1.65): N175_RS13840 (WP_013857937.1, 285 aa)
  a 1,2-diacyl-sn-glycero-3-phospho-L-serine + H(+) = a 1,2-diacyl-sn-glycero-3-phosphoethanolamine + CO2
- PgsA, Phosphatidylglycerophosphate synthase (COG0558; EC 2.7.8.5): N175_RS06775 (WP_013856615.1, 185 aa), N175_RS11190 (WP_013857469.1, 212 aa)
  a CDP-1,2-diacyl-sn-glycerol + sn-glycerol 3-phosphate = a 1,2-diacyl-sn-glycero-3-phospho-(1'-sn-glycero-3'-phosphate) + CMP + H(+)
- PgpA, Phosphatidylglycerophosphatase A (COG1267; EC 3.1.3.27): N175_RS04505 (WP_013856199.1, 167 aa)
  a 1,2-diacyl-sn-glycero-3-phospho-(1'-sn-glycero-3'-phosphate) + H2O = a 1,2-diacyl-sn-glycero-3-phospho-(1'-sn-glycerol) + phosphate
- PgpB, Membrane-associated phospholipid phosphatase (COG0671; EC 3.1.3.27): N175_RS03510 (WP_013856013.1, 177 aa)
  a 1,2-diacyl-sn-glycero-3-phospho-(1'-sn-glycero-3'-phosphate) + H2O = a 1,2-diacyl-sn-glycero-3-phospho-(1'-sn-glycerol) + phosphate
